Organism: Gallus gallus

Inferred computationally, by protein orthology, from the curated human pathway; names of forms and residue numbers follow that pathway's proteins.

Steps:

Step 1: Ligand binds to TLR10
Equation: Ligand recognized by TLR10 [extracellular region] + 2 Homologues of TLR10 [plasma membrane] → TLR10 homodimer bound to ligand [plasma membrane]
Where:
  Homologues of TLR10 = any of TLR1A(20-811), TLR1B(20-811)
  TLR10 homodimer bound to ligand = complex of Ligand recognized by TLR10, TLR10 homodimer
  TLR10 homodimer = complex of 2 Homologues of TLR10
PMID: 12689944, 11777946, 15728506

Genes (sub-pathways included) (55): ATF1, ATF2, CASP8, CWF19L1, DUSP3, DUSP4, FOS, IKBKB, IKBKG, IRAK2, JUN, LOC100858386, LRRC14, MAP2K3, MAP2K4, MAP2K6, MAP3K7, MAP3K8, MAPK10, MAPK14, MAPK3, MAPK8, MAPK9, MAPKAPK2, MKP3, N4BP1, NFKB1, NFKB2, NFKBIA, NFKBIB, NKIRAS1, NKIRAS2, NLRC5, NLRX1, RCJMB04_15e18, RCJMB04_15n4, RCJMB04_38f16, RELA, RPS27A, RPS6KA1, RPS6KA2, RPS6KA3, RPS6KA5, TAB1, TAB2, TAB3, TLR1A, TLR1B, TNIP2, TRAF2, TRAF6, UBA52, USP14, USP41, VRK3

Name of the pathway: Toll Like Receptor 10 (TLR10) Cascade
Reactome R-GGA-168142; GO: toll-like receptor 10 signaling pathway (GO:0034166)

Parent pathway: Toll-like Receptor Cascades
Contains the pathways:
- MyD88 cascade initiated on plasma membrane

PMID: 18332149, 15728506